beta-Alanine metabolism in Haloarcula hispanica ATCC 33960
Subsystem of KBase model GCF_000223905.1, a genome-scale metabolic model of Haloarcula hispanica ATCC 33960. It holds 4 reactions and 11 genes.
The model file names no subsystems; reactions are grouped by the subsystem or pathway that their identifiers have in BiGG, VMH, KEGG or MetaCyc, so a group may be only a fragment of its pathway.

reaction | equation | compartment | EC | gene rule | PMID
3-Hydroxypropionyl-CoA hydro-lyase | 3-Hydroxypropanoyl-CoA <-> H2O + Acrylyl-CoA | cytosol | 4.2.1.116, 4.2.1.17 | HAH_RS16770 and HAH_RS14175 and HAH_RS16840 and HAH_RS07155 and HAH_RS12065 | -
L-aspartate 1-carboxy-lyase (beta-alanine-forming) | L-Aspartate + H+ -> CO2 + beta-Alanine | cytosol | 4.1.1.11, 4.1.1.15 | - | -
3-aminopropanal:NAD+ oxidoreductase | NADH + 2 H+ + beta-Alanine <-> H2O + NAD + 3-Aminopropanal | cytosol | 1.2.1.-, 1.2.1.19, 1.2.1.3 | xacF and HAH_RS04610 and HAH_RS12095 and HAH_RS12055 and HAH_RS18320 and HAH_RS16810 | -
(R)-Pantoate:beta-alanine ligase (AMP-forming) | ATP + beta-Alanine + Pantoate -> PPi + AMP + 2 H+ + PAN | cytosol | 6.3.2.1 | - | -